Organism: Carpinus fangiana
Source: MapMan bin assignment (PLAZA 5.0)

Genes assigned to this bin (3):
- Cfa023248
- Cfa001600
- Cfa010285

MapMan bin: Protein biosynthesis > ribosome biogenesis > large ribosomal subunit (LSU) > LSU processome > pre-60S ribosomal subunit nuclear export > NOC export complexes > component NOC2
Identifier: 17.1.2.2.2.1.2
Parent bin: Protein biosynthesis > ribosome biogenesis > large ribosomal subunit (LSU) > LSU processome > pre-60S ribosomal subunit nuclear export > NOC export complexes
